One subsystem of 49283.16 (emmamglass/ProbioticsAndWomensHealth), a genome-scale metabolic model of Paenibacillus thiaminolyticus: 4 reactions and 12 genes.
The model file names no subsystems; reactions are grouped by the subsystem or pathway that their identifiers have in BiGG, VMH, KEGG or MetaCyc, so a group may be only a fragment of its pathway.
Identifiers like spsy:AZE41_14435 are KEGG genes, often of other species, which seem to stand in for this genome's matching genes.

- 5-Hydroxyferuloyl-CoA + S-Adenosyl-L-methionine <-> Sinapoyl-CoA + S-Adenosyl-homocysteine + H+ in the cytosol. S-Adenosyl-L-Methionine:Caffeoyl-Coa 3-O-Methyltransferase (EC 2.1.1.104), encoded by spsy:AZE41_14435 or plen:EIM92_19210.
- beta-D-Glucosyl-2-coumarinate + H2O <-> beta-D-Glucose + 2-Coumarinate in the cytosol. Beta-D-Glucosyl-2-Coumarinate Glucohydrolase (EC 3.2.1.21), encoded by paea:R70723_24155 or pjd:Pjdr2_2000 or pib:BBD41_16180 or now:GBF35_11770 or plut:EI981_00885 or pvo:PVOR_04733 or noa:BKM31_32915 or coh:EAV92_13095 or paej:H70737_14385.
- 4-Coumarate + H+ -> 4-Vinylphenol + CO2 in the cytosol. phenylacrylic acid decarboxylase (EC 4.1.1.-), encoded by ppm:PPSC2_14615.
- Caffeate + H+ -> 3,4-Dihydroxystyrene + CO2 in the cytosol. rxn02415 (EC 4.1.1.-), encoded by ppm:PPSC2_14615.

Genes: spsy:AZE41_14435, plen:EIM92_19210, paea:R70723_24155, pjd:Pjdr2_2000, pib:BBD41_16180, now:GBF35_11770, plut:EI981_00885, pvo:PVOR_04733, noa:BKM31_32915, coh:EAV92_13095, paej:H70737_14385, ppm:PPSC2_14615

Subsystem: Phenylpropanoid biosynthesis